MapMan bin: Protein biosynthesis > organelle machinery > plastidial ribosome > large ribosomal subunit proteome > component psRPL14
Species: Allium sativum
Database: MapMan bin assignment (PLAZA 5.0)
Identifier: 17.7.2.1.12
Parent bin: Protein biosynthesis > organelle machinery > plastidial ribosome > large ribosomal subunit proteome

Genes assigned to this bin (19):
- Asa6G04108
- Asa5G03892
- Asa0G01350
- Asa0G05631
- Asa6G05851
- Asa3G00845
- Asa4G06590
- Asa7G04712
- Asa6G03732
- Asa7G03841
- Asa3G00213
- Asa5G04350
- Asa1G01136
- Asa3G01561
- Asa2G07516
- Asa0G00123
- Asa0G01642
- Asa3G05062
- Asa2G00677
